Organism: Solanum tuberosum
Source: MapMan bin assignment (PLAZA 5.0)

Genes assigned to this bin (1):
- PGSC0003DMG400013269

MapMan bin: Nucleotide metabolism > purines > ribonucleotide (RN) anabolism > glycinamide RN transformylase
Identifier: 6.1.1.3
Parent bin: Nucleotide metabolism > purines > ribonucleotide (RN) anabolism
